Glycerol degradation via glycerol kinase pathway in Litoreibacter albidus

Class: Polyol metabolism. Proteins placed by automatic annotation (unreviewed entries).

Sub-pathway: sn-glycerol 3-phosphate from glycerol
Step 1 of 1: glycerol kinase (EC 2.7.1.30). Genes: glpK (SAMN04488001_2820, A0A1H3ABQ5), glpK (SAMN04488001_3535, A0A1H3CS09)
  glycerol + ATP = sn-glycerol 3-phosphate + ADP + H(+) [RHEA:21644]
